A KEGG organism pathway
Organism: Rufibacter sp. DG15C (Prokaryotes > Bacteria > Bacteroidota > Rufibacter)
Genes are placed on KEGG's reference pathway by orthology. The organism may not use every step.

Reactions
* Ubiquinone + NADH + H+ => Ubiquinol + NAD+. Ubiquinone + NADH + H+ + 4 H+ <=> Ubiquinol + NAD+ + 4 H+ (R11945, EC 7.1.1.2). Catalysed by NADH-quinone oxidoreductase subunit A: TH61_04780; NADH-quinone oxidoreductase subunit B: TH61_03800; NADH-quinone oxidoreductase subunit C: TH61_03795.

Other genes on the map
* TH61_03805: NADH-quinone oxidoreductase subunit

The pathway described above: Oxidative phosphorylation - Rufibacter sp. DG15C
KEGG pathway rud00190
Class: Metabolism > Energy metabolism

Modules complete in this genome
* F-type ATPase, prokaryotes and chloroplasts (M00157)
